# Exopolysaccharide biosynthesis - Erwinia billingiae
KEGG pathway ebi00543
Organism: Erwinia billingiae (Prokaryotes > Bacteria > Enterobacteria > Erwinia)
Derived from the reference map by orthology, which does not show that the pathway is active here.
Class: Metabolism > Glycan biosynthesis and metabolism

Genes
cpsK (EbC_29320): Exopolysaccharide biosynthesis protein (similar to amsK) [K16703; EC 2.4.-.-]
cpsJ (EbC_29330): Exopolysaccharide biosynthesis protein (similar to amsJ) [K16710]
wecA (EbC_01960): Undecaprenyl-phosphate alpha-N-acetylglucosaminyl 1-phosphate transferase [K02851; EC 2.7.8.33, 2.7.8.35]
wecG (EbC_02050): Probable UDP-N-acetyl-D-mannosaminuronic acid transferase [K02852; EC 2.4.1.180]
wecF (EbC_02030): 4-alpha-L-fucosyltransferase [K12582; EC 2.4.1.325]
cysE (EbC_00880): Serine acetyltransferase [K00640; EC 2.3.1.30]
EbC_20300: Acetyltransferase protein [K16568]
cpsG (EbC_29440): UDP-galactose-lipid carrier transferase (Exopolysaccharide biosynthesis protein, similar to amsG) [K16707]
cpsB (EbC_29400): Glycosyl transferase (Exopolysaccharide biosynthesis protein, similar to amsB) [K16700; EC 2.4.-.-]
cpsD (EbC_29350): Glycosyl transferase (Exopolysaccharide biosynthesis protein, similar to amsD) [K25957]
wbdN (EbC_29360): Glycosyl transferase [K25958]
